Arginine biosynthesis in Mesorhizobium japonicum MAFF 303099

Genome GCF_000009625.1 (Alphaproteobacteria); 12 of 12 orthologous groups present.

- ArgA, N-acetylglutamate synthase (COG1246; EC 2.3.1.1): MAFF_RS02455 (WP_032933407.1, 187 aa), MAFF_RS04390 (WP_010909680.1, 136 aa), MAFF_RS11730 (WP_044548275.1, 155 aa), MAFF_RS33370 (WP_010915438.1, 316 aa)
- ArgJ, Glutamate N-acetyltransferase (ornithine transacetylase) (COG1364; EC 2.3.1.1;EC 2.3.1.35): MAFF_RS14635 (WP_010911690.1, 413 aa)
- ArgB, N-acetylglutamate kinase (COG0548; EC 2.7.2.8): MAFF_RS19850 (WP_010912736.1, 297 aa)
- ArgC, N-acetyl-gamma-glutamylphosphate reductase (COG0002; EC 1.2.1.38): MAFF_RS34345 (WP_010915633.1, 308 aa)
- ArgD, Acetylornithine aminotransferase (COG0160; EC 2.6.1.11): MAFF_RS22635 (WP_044551165.1, 425 aa), MAFF_RS24360 (WP_010913635.1, 419 aa), MAFF_RS24635 (WP_010913705.1, 429 aa), MAFF_RS29265 (WP_010914634.1, 436 aa), MAFF_RS36720 (WP_048894817.1, 791 aa)
- ArgD, Acetylornithine aminotransferase (COG4992; EC 2.6.1.11;EC 2.6.1.17): MAFF_RS06220 (WP_193364013.1, 487 aa), MAFF_RS23110 (WP_010913393.1, 399 aa), MAFF_RS27440 (WP_010914264.1, 427 aa)
- ArgE, Acetylornithine deacetylase (COG0624; EC 3.5.1.16): MAFF_RS04995 (WP_010909793.1, 421 aa), MAFF_RS05930 (WP_010909974.1, 425 aa), MAFF_RS07635 (WP_010910313.1, 416 aa), MAFF_RS13955 (WP_010911566.1, 461 aa), MAFF_RS19945 (WP_010912755.1, 397 aa), MAFF_RS24620 (WP_010913700.1, 486 aa), MAFF_RS28785 (WP_010914534.1, 374 aa), MAFF_RS29255 (WP_010914632.1, 433 aa), MAFF_RS31225 (WP_010915025.1, 414 aa), MAFF_RS32260 (WP_010915232.1, 410 aa)
- CarA, Carbamoylphosphate synthase small subunit (COG0505; EC 6.3.5.5): MAFF_RS10905 (WP_044548242.1, 401 aa)
- CarB, Carbamoylphosphate synthase large subunit (COG0458; EC 6.3.5.5): MAFF_RS11010 (WP_010910981.1, 1167 aa)
- ArgF, Ornithine carbamoyltransferase (COG0078; EC 2.1.3.3): MAFF_RS23115 (WP_010913394.1, 303 aa)
- ArgG, Argininosuccinate synthase (COG0137; EC 6.3.4.5): MAFF_RS18040 (WP_010912381.1, 407 aa)
- ArgH, Argininosuccinate lyase (COG0165; EC 4.3.2.1): MAFF_RS14820 (WP_010911726.1, 466 aa), MAFF_RS35835 (WP_010915973.1, 905 aa)
